Arginine biosynthesis in Ruminococcus albus 7 DSM 20455

Genome GCF_000179635.2 (Clostridia); 11 of 12 orthologous groups present.

- ArgA, N-acetylglutamate synthase (COG1246; EC 2.3.1.1): RUMAL_RS06045 (WP_080557266.1, 111 aa)
- ArgJ, Glutamate N-acetyltransferase (ornithine transacetylase) (COG1364; EC 2.3.1.1;EC 2.3.1.35): RUMAL_RS10505 (WP_013498723.1, 432 aa)
- ArgB, N-acetylglutamate kinase (COG0548; EC 2.7.2.8): RUMAL_RS10520 (WP_013498726.1, 287 aa)
- ArgC, N-acetyl-gamma-glutamylphosphate reductase (COG0002; EC 1.2.1.38): RUMAL_RS10495 (WP_013498721.1, 316 aa)
- ArgD, Acetylornithine aminotransferase (COG4992; EC 2.6.1.11;EC 2.6.1.17): RUMAL_RS10535 (WP_013498729.1, 393 aa)
- ArgE, Acetylornithine deacetylase (COG0624; EC 3.5.1.16): RUMAL_RS06525 (WP_013497971.1, 433 aa)
- CarA, Carbamoylphosphate synthase small subunit (COG0505; EC 6.3.5.5): RUMAL_RS12050 (WP_037303577.1, 370 aa)
- CarB, Carbamoylphosphate synthase large subunit (COG0458; EC 6.3.5.5): RUMAL_RS02245 (WP_013497183.1, 420 aa), RUMAL_RS05400 (WP_013497768.1, 1074 aa), RUMAL_RS12045 (WP_013498995.1, 1351 aa)
- ArgF, Ornithine carbamoyltransferase (COG0078; EC 2.1.3.3): RUMAL_RS10545 (WP_013498731.1, 304 aa)
- ArgG, Argininosuccinate synthase (COG0137; EC 6.3.4.5): RUMAL_RS10475 (WP_013498717.1, 409 aa)
- ArgH, Argininosuccinate lyase (COG0165; EC 4.3.2.1): RUMAL_RS10485 (WP_013498719.1, 457 aa)
Not found in this genome: ArgD (COG0160)
